86332.3 (emmamglass/ProbioticsAndWomensHealth): Purine metabolism
Organism: Mogibacterium pumilum
67 reactions and 61 genes.
The model file names no subsystems; reactions are grouped by the subsystem or pathway that their identifiers have in BiGG, VMH, KEGG or MetaCyc, so a group may be only a fragment of its pathway.
Identifiers like mdv:C5Q96_06115 are KEGG genes, often of other species, which seem to stand in for this genome's matching genes.

1. Atp:Damp Phosphotransferase, EC 2.7.4.11, 2.7.4.3
   ATP + H+ + dAMP <=> ADP + dADP  (cytosol)
   Genes: mdv:C5Q96_06115

2. 2'-Deoxyadenosine 5'-diphosphate:oxidized-thioredoxin, EC 1.17.4.1
   ADP + trdrd <=> H2O + dADP + trdox  (cytosol)
   Genes: eha:Ethha_0229 or cagg:HYG79_13370

3. Dadp Phosphotransferase, EC 2.7.4.6
   ATP + dADP <=> dATP + ADP  (cytosol)
   Genes: mdv:C5Q96_07650

4. 2'-Deoxyguanosine 5'-diphosphate:oxidized-thioredoxin, EC 1.17.4.1
   GDP + trdrd <=> dGDP + H2O + trdox  (cytosol)
   Genes: eha:Ethha_0229 or cagg:HYG79_13370

5. Dgmp Phosphotransferase, EC 2.7.4.12, 2.7.4.8
   ATP + H+ + dGMP <=> ADP + dGDP  (cytosol)
   Genes: mdv:C5Q96_05640

6. Dgdp Phosphotransferase, EC 2.7.4.6
   ATP + dGDP <=> ADP + dGTP  (cytosol)
   Genes: mdv:C5Q96_07650

7. dGTP triphosphohydrolase, EC 3.1.5.1
   dGTP + H2O <=> Triphosphate + Deoxyguanosine + H+  (cytosol)
   Genes: mdv:C5Q96_02835

8. 2'-Deoxyguanosine 5'-triphosphate diphosphohydrolase, EC 3.6.1.-, 3.6.1.19
   H2O + dGTP => PPi + 2 H+ + dGMP  (cytosol)
   Genes: mdv:C5Q96_04050 or ntr:B0W44_04475

9. 2'-Deoxyguanosine 5'-monophosphate phosphohydrolase, EC 3.1.3.5
   dGMP + H2O => Phosphate + Deoxyguanosine  (cytosol)
   Genes: mdv:C5Q96_06450 or bih:BIP78_1623

10. Adenylokinase, EC 2.7.4.3
   AMP + ATP + H+ <=> 2 ADP  (cytosol)
   Genes: mdv:C5Q96_06115

11. Deoxyguanosine:orthophosphate ribosyltransferase, EC 2.4.2.1, 2.4.2.4
   Guanine + deoxyribose-1-phosphate => Deoxyguanosine + Phosphate  (cytosol)
   Genes: ols:Olsu_1422

12. 3.6.4.9-RXN, EC 3.6.1.15, 3.6.1.3, 3.6.1.5
   H2O + ATP => ADP + Phosphate + H+  (cytosol)
   Genes: aoe:Clos_1066 or dvl:Dvul_0060 or tto:Thethe_00726 or mdv:C5Q96_00030 or rob:CK5_00360

13. Diphosphate 5-Phospho-Alpha-D-Ribosyltransferase, EC 2.4.2.22, 2.4.2.7, 2.4.2.8
   PRPP + Guanine => GMP + PPi + H+  (cytosol)
   Genes: mdv:C5Q96_03965 or oen:DSM07_08365 or syf:Synpcc7942_2454 or mdv:C5Q96_04895

14. 5'-AMP nucleotidase, EC 3.1.3.5
   H2O + GMP <=> Phosphate + Guanosine  (cytosol)
   Genes: mdv:C5Q96_06450 or bih:BIP78_1623

15. Guanylate Kinase, EC 2.7.4.8
   ATP + H+ + GMP <=> ADP + GDP  (cytosol)
   Genes: mdv:C5Q96_05640

16. Xmp:Pyrophosphate Phosphoribosyltransferase, EC 2.4.2.22, 2.4.2.8
   PRPP + XAN => PPi + H+ + XMP  (cytosol)
   Genes: mdv:C5Q96_03965 or oen:DSM07_08365

17. IMP dehydrogenase, EC 1.1.1.205
   IMP + H2O + NAD <=> XMP + NADH + H+  (cytosol)
   Genes: mdv:C5Q96_04490 or nid:NPIRD3C_0486

18. Xanthosine 5'-Phosphate Phosphohydrolase, EC 3.1.3.5
   H2O + XMP => Phosphate + Xanthosine  (cytosol)
   Genes: mdv:C5Q96_06450 or bih:BIP78_1623

19. Gmp Synthetase, EC 6.3.4.1, 6.3.5.2
   ATP + NH3 + XMP => PPi + AMP + 3 H+ + GMP  (cytosol)
   Genes: mdv:C5Q96_04485

20. GMP synthase, EC 6.3.5.2
   H2O + ATP + L-Glutamine + XMP => PPi + AMP + L-Glutamate + 3 H+ + GMP  (cytosol)
   Genes: mdv:C5Q96_04485

21. 5-carboxyamino-1-(5-phospho-D-ribosyl)imidazole carboxymutase, EC 5.4.99.18
   5'-Phosphoribosyl-4-carboxy-5-aminoimidazole => 5-phosphoribosyl-5-carboxyaminoimidazole + H+  (cytosol)
   Genes: tce:A3L02_01420 or mdv:C5Q96_06395

22. Glutamine Ribosylpyrophosphate 5-Phosphate Amidotransferase, EC 2.4.2.14
   H2O + L-Glutamine + PRPP => 5-Phosphoribosylamine + PPi + L-Glutamate + H+  (cytosol)
   Genes: mdv:C5Q96_06390

23. Phosphoribosylglycinamide Synthetase, EC 6.3.4.13
   ATP + Glycine + 5-Phosphoribosylamine => GAR + ADP + Phosphate + H+  (cytosol)
   Genes: mdv:C5Q96_06375 or mtw:CQW49_04980

24. Phosphoribosylglycinamide Formyltransferase, EC 2.1.2.2
   10-Formyltetrahydrofolate + GAR <=> H+ + Tetrahydrofolate + N-Formyl-GAR  (cytosol)
   Genes: mdv:C5Q96_06380

25. 10-Formyltetrahydrofolate:5'-phosphoribosyl-5-amino-4-, EC 2.1.2.3
   10-Formyltetrahydrofolate + AICAR <=> Tetrahydrofolate + FAICAR  (cytosol)
   Genes: mdv:C5Q96_02535

26. IMP 1,2-hydrolase (decyclizing), EC 2.1.2.3, 3.5.4.10
   FAICAR => H2O + IMP  (cytosol)
   Genes: mdv:C5Q96_02525 or mdv:C5Q96_02535

27. 5'-AMP nucleotidase, EC 3.1.3.5, 3.1.3.99
   H2O + IMP <=> Phosphate + Inosine  (cytosol)
   Genes: mdv:C5Q96_06450 or bih:BIP78_1623

28. ADENYLOSUCCINATE-SYNTHASE-RXN, EC 6.3.4.4
   GTP + L-Aspartate + IMP => Phosphate + GDP + 2 H+ + Adenylosuccinate  (cytosol)
   Genes: mdv:C5Q96_06585

29. 6-N-(1,2-dicarboxyethyl)AMP AMP-lyase, EC 4.3.2.2
   Adenylosuccinate <=> AMP + Fumarate  (cytosol)
   Genes: mdv:C5Q96_02530

30. 6-N-(1,2-Dicarboxyethyl)Amp Amp-Lyase, EC 4.3.2.2
   SAICAR <=> Fumarate + AICAR  (cytosol)
   Genes: mdv:C5Q96_02530

31. Phosphoribosylformylglycinamidine Synthase, EC 6.3.5.3
   H2O + ATP + L-Glutamine + N-Formyl-GAR => ADP + Phosphate + L-Glutamate + H+ + 5'-Phosphoribosylformylglycinamidine  (cytosol)
   Genes: mdv:C5Q96_06370

32. Phosphoribosylformylglycinamidine Cyclo-Ligase, EC 6.3.3.1
   5'-Phosphoribosylformylglycinamidine + ATP <=> AIR + ADP + Phosphate + H+  (cytosol)
   Genes: bpro:PMF13cell1_05378 or ruk:A4V00_16220 or clt:CM240_2724 or mdv:C5Q96_06385

33. 5'-Nucleotidase, EC 3.1.3.5
   H2O + AMP => Phosphate + Adenosine  (cytosol)
   Genes: mdv:C5Q96_06450 or bih:BIP78_1623

34. Purine Nucleoside Phosphorylase, EC 2.4.2.1
   Adenosine + Phosphate <=> Adenine + Ribose 1-phosphate  (cytosol)
   Genes: ols:Olsu_1422

35. Deoxyadenosine:orthophosphate ribosyltransferase, EC 2.4.2.1
   Adenine + deoxyribose-1-phosphate => Deoxyadenosine + Phosphate  (cytosol)
   Genes: ols:Olsu_1422

36. ADENPRIBOSYLTRAN-RXN, EC 2.4.2.7, 2.4.2.8
   PRPP + Adenine => PPi + AMP + H+  (cytosol)
   Genes: mdv:C5Q96_03965 or syf:Synpcc7942_2454 or mdv:C5Q96_04895

37. Adenine aminohydrolase, EC 3.5.4.2
   H2O + H+ + Adenine <=> NH3 + HYXN  (cytosol)
   Genes: mdv:C5Q96_04845

38. Inosine:Phosphate Alpha-D-Ribosyltransferase, EC 2.4.2.1, 2.4.2.15
   HYXN + Ribose 1-phosphate => Inosine + Phosphate  (cytosol)
   Genes: ols:Olsu_1422

39. Deoxyinosine:orthophosphate ribosyltransferase, EC 2.4.2.1, 2.4.2.4
   HYXN + deoxyribose-1-phosphate => Deoxyinosine + Phosphate  (cytosol)
   Genes: ols:Olsu_1422

40. Hypoxanthine Phosphoribosyltransferase, EC 2.4.2.8
   PRPP + HYXN => PPi + H+ + IMP  (cytosol)
   Genes: mdv:C5Q96_03965

41. Xanthosine:Orthophosphate Ribosyltransferase, EC 2.4.2.-, 2.4.2.1
   XAN + Ribose 1-phosphate => Xanthosine + Phosphate  (cytosol)
   Genes: ols:Olsu_1422

42. Purine Nucleoside Phosphorylase, EC 2.4.2.1, 2.4.2.15
   Guanine + Ribose 1-phosphate => Guanosine + Phosphate  (cytosol)
   Genes: ols:Olsu_1422

43. 2'-Deoxyadenosine 5'-monophosphate phosphohydrolase, EC 3.1.3.5
   H2O + dAMP => Phosphate + Deoxyadenosine  (cytosol)
   Genes: mdv:C5Q96_06450 or bih:BIP78_1623

44. Adenylate Cyclase, Nucleus, EC 4.6.1.1
   ATP => cAMP + PPi + H+  (cytosol)
   Genes: lfs:HFV01_24045 or aba:Acid345_2395 or len:LEP3755_10520 or ter:Tery_3412

45. Guanylate Cyclase, Nucleus, EC 4.6.1.1, 4.6.1.2
   GTP => cGMP + PPi + H+  (cytosol)
   Genes: lfs:HFV01_24045 or aba:Acid345_2395 or len:LEP3755_10520 or ter:Tery_3412

46. Sulfate Adenylyltransferase, EC 2.7.7.4
   APS + PPi => Sulfate + ATP  (cytosol)
   Genes: mcg:GL4_0888 or brk:CWS35_01960 or nde:NIDE0411 or pmob:HG718_01310 or gba:J421_6045 or cace:CACET_c13400 or gbm:Gbem_1629

47. Adenylylsulfate Kinase, EC 2.7.1.25
   ATP + APS <=> 3-phosphoadenylylsulfate + ADP + H+  (cytosol)
   Genes: mcg:GL4_0888 or brk:CWS35_01960 or nde:NIDE0411 or pmob:HG718_01310 or gba:J421_6045 or cace:CACET_c13400

48. APS:ATP adenylyltransferase, EC 2.7.7.53
   ATP + APS => AppppA + Sulfate + H+  (cytosol)
   Genes: pfi:PFC_04760

49. ADP:ATP adenylyltransferase, EC 2.7.7.53
   ATP + ADP => Phosphate + H+ + AppppA  (cytosol)
   Genes: pfi:PFC_04760

50. Adp-Ribose Pyrophosphatase, EC 3.6.1.-, 3.6.1.13, 3.6.1.21
   ADPribose + H2O => AMP + 2 H+ + ribose-5-phosphate  (cytosol)
   Genes: mla:Mlab_0185 or mdv:C5Q96_03955

51. 1-(5'-Phosphoribosyl)-5-Amino-4-Imidazolecarboxamide:Pyrophosphate Phosphoribosyltransferase, EC 2.4.2.7
   5-Amino-4-imidazolecarboxyamide + PRPP => AICAR + PPi + H+  (cytosol)
   Genes: syf:Synpcc7942_2454 or mdv:C5Q96_04895

52. XTP pyrophosphohydrolase, EC 3.6.1.-, 3.6.1.19, 3.6.1.66
   XTP + H2O => PPi + 2 H+ + XMP  (cytosol)
   Genes: mdv:C5Q96_04050 or ntr:B0W44_04475

53. GTP diphosphohydrolase (diphosphate-forming), EC 3.6.1.19, 3.6.1.8
   H2O + GTP => PPi + 2 H+ + GMP  (cytosol)
   Genes: mdv:C5Q96_04050 or ntr:B0W44_04475

54. Gtp Diphosphokinase, EC 2.7.6.5
   ATP + GTP <=> Guanosine 5'-triphosphate,3'-diphosphate + AMP + 2 H+  (cytosol)
   Genes: mdv:C5Q96_02735 or mdv:C5Q96_03925

55. Guanosine-5'-Triphosphate,3'-Diphosphate Pyrophosphatase, EC 3.6.1.11, 3.6.1.40
   H2O + Guanosine 5'-triphosphate,3'-diphosphate => Phosphate + H+ + Guanosine 3',5'-bis(diphosphate)  (cytosol)
   Genes: mdv:C5Q96_03210

56. Guanosine-3',5'-bis(diphosphate) 3'-pyrophosphohydrolase, EC 3.1.7.2
   Guanosine 3',5'-bis(diphosphate) + H2O => PPi + GDP  (cytosol)
   Genes: ral:Rumal_2551 or mdv:C5Q96_02735

57. Allantoate deiminase, EC 3.5.3.9
   Allantoate + H2O + 2 H+ <=> CO2 + NH3 + Ureidoglycine  (cytosol)
   Genes: mdv:C5Q96_03675

58. Ureidoglycine Aminohydrolase, EC 3.5.3.-, 3.5.3.26
   Ureidoglycine + H2O => Ureidoglycolate + NH3  (cytosol)
   Genes: mdv:C5Q96_03705

59. (S)-Ureidoglycolate:NADP+ oxidoreductase, EC 1.1.1.154
   NADP + Ureidoglycolate <=> Oxalurate + NADPH + H+  (cytosol)
   Genes: mdv:C5Q96_03700

60. (S)-Ureidoglycolate:NAD+ oxidoreductase, EC 1.1.1.154, 1.1.1.350
   NAD + Ureidoglycolate <=> Oxalurate + NADH + H+  (cytosol)
   Genes: mdv:C5Q96_03700

61. Phosphoribosylaminoimidazole-Succinocarboxamide Synthetase, EC 6.3.2.6
   ATP + L-Aspartate + 5'-Phosphoribosyl-4-carboxy-5-aminoimidazole => ADP + Phosphate + 2 H+ + SAICAR  (cytosol)
   Genes: mdv:C5Q96_00840

62. ATP:IDP phosphotransferase, EC 2.7.4.6
   IDP + ATP <=> ADP + ITP  (cytosol)
   Genes: mdv:C5Q96_07650

63. Inosine 5'-triphosphate pyrophosphohydrolase, EC 3.6.1.-, 3.6.1.19, 3.6.1.8
   ITP + H2O => PPi + 2 H+ + IMP  (cytosol)
   Genes: mdv:C5Q96_04050 or ntr:B0W44_04475

64. ATP:ADP phosphatransferase
   =>
   Genes: mdv:C5Q96_07650 Closed in the default model.

65. Gdp Phosphotransferase, EC 2.7.4.6
   ATP + GDP <=> ADP + GTP  (cytosol)
   Genes: mdv:C5Q96_07650

66. Atp:Didp Phosphotransferase, EC 2.7.4.6
   dIDP + ATP <=> dITP + ADP  (cytosol)
   Genes: mdv:C5Q96_07650

67. 2'-Deoxyinosine-5'-triphosphate pyrophosphohydrolase, EC 3.6.1.-, 3.6.1.19
   dITP + H2O => dIMP + PPi + 2 H+  (cytosol)
   Genes: mdv:C5Q96_04050 or ntr:B0W44_04475

Genes: mdv:C5Q96_06115, mdv:C5Q96_02530, ols:Olsu_1422, aoe:Clos_1066, dvl:Dvul_0060, tto:Thethe_00726, mdv:C5Q96_00030, rob:CK5_00360, mdv:C5Q96_04490, nid:NPIRD3C_0486, mdv:C5Q96_02525, mdv:C5Q96_02535, bpro:PMF13cell1_05378, ruk:A4V00_16220, clt:CM240_2724, mdv:C5Q96_06385, mdv:C5Q96_03965, syf:Synpcc7942_2454, mdv:C5Q96_04895, oen:DSM07_08365, mdv:C5Q96_03705, tce:A3L02_01420, mdv:C5Q96_06395, mdv:C5Q96_06390, mdv:C5Q96_06450, bih:BIP78_1623, mdv:C5Q96_04845, mdv:C5Q96_02835, lfs:HFV01_24045, aba:Acid345_2395, len:LEP3755_10520, ter:Tery_3412, mcg:GL4_0888, brk:CWS35_01960, nde:NIDE0411, pmob:HG718_01310, gba:J421_6045, cace:CACET_c13400, gbm:Gbem_1629, pfi:PFC_04760, mdv:C5Q96_04485, mla:Mlab_0185, mdv:C5Q96_03955, eha:Ethha_0229, cagg:HYG79_13370, mdv:C5Q96_04050, ntr:B0W44_04475, ral:Rumal_2551, mdv:C5Q96_02735, mdv:C5Q96_06375, mtw:CQW49_04980, mdv:C5Q96_03925, mdv:C5Q96_06380, mdv:C5Q96_03675, mdv:C5Q96_05640, mdv:C5Q96_03210, mdv:C5Q96_00840, mdv:C5Q96_06370, mdv:C5Q96_03700, mdv:C5Q96_07650, mdv:C5Q96_06585